# DOF6 targets

Organism: Arabidopsis thaliana
Source: PlantRegMap

Targets with a motif in open or footprinted chromatin (1607):
AT4G37380, AT3G53850, SUS6, IAR3, EMS1, AT2G01600, HSP91, AT2G37520, AT2G41250, AT1G17340, PFK7, NET1D, APR2, AT5G40720, DIC2, AT3G23300, LHCB2.1, AT3G13404, EIF2 BETA, CYP51G1, SNRK2.9, AT5G67640, I-2, AT5G61450, AT4G18580,
AGL6, AT1G51650, AT1G45170, AT5G12420, AT1G20120, TIL, SLAH2, AT2G32000, AT5G60190, AT5G15810, AT4G11910, AT2G36680, AT2G23985, AT1G14460, COBL10, AT3G07870, AT1G61480, PKT4, AT3G45820, AT5G07600, NTT, PROT2, PIP1C, AT3G56260, AT4G32020,
PHF1, UGT76E11, AT4G34950, EXPA5, AT5G45840, AT4G13245, AT4G11270, AT3G13403, AT3G44010, AT2G28570, AT3G14205, AT3G18773, URE, AT1G77890, PIS2, SAM-2, TEX1, AT3G13500, MRB1, AT1G66890, AT2G34480, KT1, AT1G80990, AT1G79990, AT1G56720,
AT4G14780, AT3G14390, AT5G12400, AT5G27650, AT3G44790, AT4G16765, ELF3, AT4G30500, AT3G50751, ARI13, ETR1, AT1G19660, AT5G42200, NOA1, AT2G17300, DTA2, CIPK2, AT3G04350, AT5G59930, UBQ1, AT2G14880, mSFC1, AT4G39195, OPS, THY-1,
AT5G11580, AT4G27250, GRP2B, DAR6, COL9, SYP23, AT1G31410, HDG1, SPPA, AT1G15970, AT4G17720, AT1G77770, XPB2, AT3G15380, SCPL43, WRKY4, AT4G28080, MGT10, FDM1, AT1G69910, RPT4A, APEM9, MRPL11, ETO1, AT3G48980,
FLA17, G6PD2, NTM1, CRK1, TH9, AT3G09100, AT5G18900, AT5G09462, RAB18, VPS9B, EXPA20, AT4G02620, AT3G57940, AT4G13540, JAZ10, RPN10, AT5G03380, FLD, AT4G23820, AT5G20100, AT5G53750, BCP1, AT4G17565, PHO2, AT1G16180,
AGD1, AT3G54360, PLC9, AT3G04850, ARF17, AT1G74580, AT5G08110, RAV2, AT2G18162, AT4G24290, AT1G11090, CRY2, SLD2, AT5G40945, AT5G25050, RAN1, AT2G14110, AT1G80030, SOM, AT5G54148, B120, AT4G12750, PROPEP5, AT5G44286, AT5G24320,
TBL32, AT1G15270, AT5G66820, AT5G57910, AT5G62576, AT1G15370, AT3G51325, SHB1, AT3G21351, AT1G02380, AT4G32240, AT1G72170, AT2G40010, AT5G38510, GGPS1, AT2G41040, EXPA1, EXPA9, AT5G03980, MKK5, ZAT7, AT4G23840, AT5G38620, TOM3, FZR2,
AT2G42110, AT4G18630, AT5G47730, ATH1, AT5G02505, UGE1, iqd33, AHP2, IDD1, AT3G09750, ABCI10, AT3G46890, RABA1g, AT3G02360, IDH-III, ELF4, AT4G16447, MYB88, HVA22H, AT5G56850, PHS1, AT4G31880, RBL, RLT2, ATR2,
AT1G70480, NUP1, AT1G48170, ATB BETA, TRM8, AT3G59460, AT3G24610, SNL2, AT5G61120, HCF173, HDA05, KCS5, AT3G59910, TIF3B1, AT4G14740, ERDL6, AT2G35040, FOLK, AT4G15450, AT4G35500, NAT8, TGA3, AT3G48390, AT1G75740, GSL11,
AT2G24140, AT3G11760, AT3G48460, AT1G49020, MOB1-like, AT1G77580, AT5G44575, AT3G09035, ZFN1, AT5G57123, AT3G14060, AT3G43431, GAMMA CA3, AT2G32070, AT5G24130, AtS40-3, SGP1, LIL3:1, alpha-ADR, PUB22, DRT102, HTA7, WRKY22, AT5G15815, GLP7,
AGL77, EXLA2, PGR5, AT3G08600, NUDT7, AT3G58020, AT2G44730, DREB2C, AT2G46780, AT1G79100, AT5G02580, TAG1, AT5G14450, AT5G49448, AT1G71410, AT1G24040, AT2G01210, AT4G19450, AT3G59840, AT5G42860, AT4G39360, ESL1, J3, SAMDC, BUBR1,
SCY1, BBX21, AT5G18610, AT1G29357, AT4G08910, AT2G25430, AT3G44570, A/N-InvD, ARF16, AT5G49665, AT5G11570, AGT, AT4G18110, ALG12, ALAAT2, PSD3, AL7, BLI, PDE329, ARR7, AT2G24834, AT3G47400, AT5G19130, AT4G23490, AT2G40081,
APO4, AT4G26190, PGP1, AT5G16810, AT1G52370, AT5G42930, GDH2, AT1G69170, AT5G55180, AT3G04270, VAP27-2, AT5G48900, AT1G70810, AT4G19670, GSTU3, AT1G79090, AT5G67550, AT2G14870, HSF3, AT4G25290, AT5G63145, NAC036, AT5G51920, AT5G03440, AT5G44565,
AT3G27330, SRO3, AT2G42670, AT1G03960, AT1G74510, AT1G10350, BZIP34, AT5G64220, AT3G54790, AT4G33160, AT3G62580, AT5G66658, AT5G41330, NEK4, AT3G13440, AT3G12840, SAP18, TPR2, AT4G15610, CHC1, ALS3, AT1G79060, AT4G37550, AT5G62620, HSP17.6II,
AT5G21960, AT1G05700, MSP2, AT1G77810, MO1, PME5, AT1G68500, ERD1, AT1G02620, AT4G19410, BZIP53, NGA1, AT1G76994, TUB3, AT1G26850, ATGP4, G1, AT5G17850, BOR1, LPP3, AT2G40860, AT1G15650, AT4G19220, PDE337, AT5G56140,
AT5G09463, HSFB4, BBX15, LCR69, AT4G39780, PLC1, bZIP6, EB1a, AT2G18600, AT5G67430, AT3G50880, AT1G21350, EHD1, AT3G13224, SVL4, AT1G75890, AT3G03180, WIH3, AT3G08840, AT3G27150, NRPB7, DREB2B, AT1G72160, AT3G02468, AT3G52360,
AT5G45280, AT5G03445, ZFHD1, COBL1, AT5G56790, AT1G20500, AT5G16520, WRKY31, AT3G01210, BRM, HIT3, PRF5, AT1G09480, AT3G02330, AT3G59926, ARF2, AT1G60000, AT5G10946, LHB1B2, ALATS, AT1G77560, CAX4, RABA4C, AT3G21610, AT1G31220,
QKY, AT2G25970, MOD1, WRKY39, ARGOS, AT3G25640, AT4G31290, AT1G05350, AT1G06840, CHX9, FLP, AT1G66430, AT2G24060, DAD2, AT3G09405, NAC3, OXS3, SPIK, XBAT34, AT2G18630, AT5G11900, AT3G07115, MIR161, GTE2, SIS,
AT1G18440, PLAT3, AT4G12710, AT1G77250, AT3G14100, AT2G46200, CLC-C, AT5G14440, RR3, SWEET8, BZIP60, CPR1, AT4G17975, AT5G66520, MDH, ckl12, AT5G45440, PAP17, AT3G50370, AT5G11480, AT5G23430, IQD29, ALDH10A8, AT1G08050, AT5G10740,
AT4G11440, AT4G38780, AT1G67050, NAC2, AT4G16750, AT3G46450, AT2G05910, HB18, VLN4, AT2G27500, BZO2H3, SKP2A, VPS2.3, MAGO, RPT6A, AGL31, BMY2, AT3G13180, GAMMA-TIP, AT2G40520, AT1G68845, AT1G77220, AT5G11490, AT3G25430, AT3G17800,
CR4, APK2B, NRP1, AT3G05675, SPP1, AT3G11350, AT5G66050, AT3G62970, AT4G27595, AT1G74570, AT5G35960, PRR7, NDPK2, LLG3, RBP47C, CYP714A2, AT1G49220, AT4G25300, AT4G32190, Rap2.6L, SPDS1, AT4G24600, AT2G21640, AT4G29680, AT1G33700,
CML11, AT5G04460, AT5G16590, PRXCA, AT5G35460, TSD2, scpl50, AT1G35255, CYP72A14, AT4G12050, VLN1, AT1G11950, AT1G30845, AT3G51632, HB-2, AT1G31772, bZIP2, RABA5E, AT1G51570, NRPD1A, AT1G45000, AT3G25727, AT5G08540, AT5G40270, AT2G46308,
PP2A-4, AT5G39330, AT5G65560, EDA32, BBX8, AT3G07110, AT3G05470, AT4G32760, AT5G64120, MPK14, AT3G15460, AT4G28706, AT1G60670, VAM3, SKIP16, PHT4;2, AT5G05510, sks9, LSP1, AT1G03730, CDS4, AT5G49470, ANAC087, AT1G80745, KCS2,
AT4G35295, AT3G14830, AT2G07739, AT3G13190, AT5G45470, AT1G68430, AT5G67460, AT2G26520, AT3G62380, Hsp70-15, ALY2, AT4G38790, AT2G36280, ADF1, sks18, AT1G31130, HRB1, MIR168a, CCoAOMT1, MIR159a, AT3G47200, AT4G14250, FRS4, AT5G42470, MORF9,
EMB1075, MYB3R-4, AT4G20150, OPT5, AT-P4H-1, AT3G13223, AT5G66440, DAR2, ARK2, CMPG2, BPM2, FLA2, AT5G35180, AT5G23540, AT5G48800, SIR, XTH2, AT5G65920, MYB95, ZAC, ITN1, AT5G44283, SWEET4, AT1G27180, MIR776,
MSD1, RS27A, AT5G26220, AT3G19030, AT3G15610, AT4G24590, AT1G48580, PGSIP7, RTFL12, PA200, NRPB3, AT2G27090, AT3G09280, AT2G44430, CLE18, FD3, AT4G38560, PSKR2, AT3G02340, AT5G48500, EMB1873, AT3G07080, KMS2, AT1G62870, AT4G09970,
SEP1, AT4G19970, FLOT1, ERG28, NRPD7, AT5G21105, AT5G12900, AT1G14990, UBQ10, HIR1, AT1G15290, AT3G11950, RCN1, AT1G08315, AT4G27480, AT3G54120, LCR60, AT5G43100, AT2G18670, AT1G49590, AIL7, AT3G26560, ABCA1, XTH8, AT1G06650,
AT1G13195, AT2G47500, ALMT9, AT1G27150, AT1G15400, AT1G30130, CXE12, SD2-5, AT5G37290, NSH3, AT3G14190, WNK5, HK1, AT1G75860, GRP14, AT5G67488, AT1G73130, AT1G27290, AT5G57181, AT1G76660, SPK1, ADR1, AT1G73760, AT1G69580, AT1G08170,
AT5G60710, SK13, AT5G14940, AT3G07940, AT1G48745, GSL8, AT5G52540, PSAD-1, FEY, AT3G61080, BRG1, AT1G14040, UBP25, AT2G24230, ATSUV3, AT3G61690, FIB4, CYP705A12, NHX3, AT1G25275, EXPA10, AT2G07764, ckl8, DML2, ATG8B,
AT4G18060, AT2G45630, AT4G32670, AT3G61170, AT4G18070, AT2G17540, FRS9, AT4G18593, SFP2, CRF3, AT1G15740, NPSN13, AT3G59730, AT4G32160, TIM17-2, GLP6, CMT2, AT2G29679, AT2G28770, AT4G24030, SNOR105, AT3G57980, AT5G52820, ALDH2B4, AT1G11050,
BSK5, AT5G54165, AT1G79020, AT3G13560, BEH1, J2, AT2G42310, AT1G62790, MAF1, VOZ1, AT4G31660, AT3G15300, BRCC36A, AT1G68220, AT2G03505, PDIL1-5, AT4G35070, AT1G68330, WRKY2, SRO2, CYTC-2, AT3G56480, AT2G37035, AT3G57400, KAN,
PBA1, AT5G64710, AT2G30700, AT2G29500, AT1G63560, CKA1, AT4G35905, AT5G47570, AT5G38570, TIP, AT3G10910, AT1G23000, CRF4, AT2G24360, GPAT3, AT3G59440, SIAR1, DSI-1VOC, KEA1, AT1G15800, GT18, UMAMIT33, AGL65, AT4G19010, AT1G33265,
KUP9, PEX14, RSZ22, AT5G27220, NF-YA6, AT2G18860, AT1G70740, AT5G03990, RP2, AT4G08790, AT5G56880, GPT1, AT1G74990, SPI, AT3G05500, VLN2, MYB52, AT1G67540, TPR3, AT1G73770, AT5G05800, MBD11, SCPL19, AT1G67530, AT1G15810,
AT5G49530, AT1G63855, RK3, AT1G70590, AT5G57340, AAE13, MYB84, AT5G15820, AT1G07220, LPPepsilon1, PAP1, SHV3, AT5G15802, AT1G07210, TIC40, ALIS1, AT3G20300, RBOHD, bZIP1, AT2G16790, AT5G13770, AT4G09040, MMT, PRL, c-NAD-MDH2,
AT5G42360, CSLA02, AT3G02840, AT4G26483, AT5G01390, AT4G01575, AT1G19880, AT3G06200, AT1G51550, ASD1, COBL7, AT3G46160, AT1G52300, AT3G22150, AT3G51990, KICP-02, AT2G35050, AT1G71170, AT1G65900, BRXL4, AT3G01310, WLIM2b, AT4G11876, AT2G30160, AT3G63270,
JAZ11, AT2G01130, MYB59, AT5G41060, FRS8, AT3G09440, AT3G28620, AT2G26200, AT4G36230, CDKB2;2, ECA2, AT3G53190, LAC1, AT3G61980, AT5G65570, AT1G08400, AT5G52380, CYP707A3, RPL27, AT1G71530, AT3G43610, AT1G68585, CID10, AT4G31000, ENDO3,
AT3G57100, ERD6, AT3G10760, MIR865, NRAMP1, AT5G65990, AT3G61310, AT1G07660, AAE2, CXE5, RUP1, PRA1.B4, ROC5, AT5G50780, AT1G09710, D6PKL2, CAM4, PETC, AT5G52901, AT4G14330, CRK2, AT5G57710, AT1G54460, AT1G16170, RAC10,
AT1G79980, AT1G15490, ATG18G, AT2G32905, AT2G38250, AT2G17990, FPA, AT1G02391, DREB19, AT1G12451, AT2G36130, AT2G29520, AT2G30945, GR-RBP6, AT2G36940, MAPKKK6, AT2G18740, TLP9, CB5-C, AT5G53144, AT1G77500, PnsB1, AT5G67000, AT3G24100, AT5G17210,
AT3G56410, AT5G51510, AT4G14990, BOB1, AT1G49840, AT1G09060, HAI2, AT2G31090, PP2AA3, AT4G21910, AT1G74470, IMP4, AT4G15000, AT5G13030, AT1G69760, AT5G59830, AT2G23680, RABA1d, ATE1, IAA9, AT5G62130, TPR14, SPX2, AT5G28750, AT5G63180,
GPX3, AGL16, AT1G22520, HIT1, AT5G35995, AT5G15022, SS2, AT1G56612, AT1G08040, PRAF1, AT3G51290, AT1G74860, AT3G23470, BRL3, AT2G29910, AT2G40020, MAKR6, PHB4, AT2G24755, SGA2, LHCB4.3, AT1G24510, AT1G50930, AT5G41100, AT5G04920,
AT5G62800, CNGC3, AT1G75200, AT2G46150, NAT7, BRCA2B, AT5G63930, AT1G30080, GA2OX2, WSIP2, AT3G06145, HEXO3, AT5G04760, GB1, AT5G45190, GPDHp, AT5G16200, AT1G04445, AT4G17370, AT3G19370, AMT1;2, UPL5, AT3G57110, CYSA, AT2G18910,
AT4G09965, AT5G44260, PBP1, GT2, AT1G77550, AT3G17100, DME, MIRO2, U3B, AT1G30320, AT1G73980, PEPR1, AT1G67720, DUF2, AT5G39240, ARF19, CYP710A3, AT1G15280, AT5G63150, AT4G24231, CDC48, AT5G59055, AT2G42140, CYCD3;1, BAM4,
AT5G58375, CVL1, AT1G77570, AT4G21240, ATTPS6, eEF-1Bb1, MYB12, AT4G32600, NAP1;3, CRLK2, AT3G49645, AT4G34790, AT3G01820, AT1G49500, AT5G15853, AT1G60970, AT5G20080, AT5G55860, AT4G18590, AT1G27020, AT3G14067, GID1B, AT3G07540, AT2G31490, AT1G73490,
AT3G52250, AT4G29780, AT1G75230, CAX3, LHW, AT5G52070, AT2G37890, AT3G51320, WRKY23, AT1G04330, FAS2, SCAB1, MNS2, AT3G18940, AT1G24050, AT5G35560, ABCB6, BKI1, SGT1B, AT4G35750, AT1G66173, AT3G51110, CXE13, WRKY40, PHV,
AT2G01818, AT5G65290, HVT1, AT1G48120, AT2G34750, AT5G40860, AT1G28660, TRM25, AT4G08540, ERF7, PKL, AT3G45030, AT4G19360, PLDP2, AT1G73850, AT2G32788, AT5G09880, AT5G20840, AAP3, AT4G32340, AT5G02811, PIN1AT, BMY3, ABCB27, AT2G39280,
FER3, AT5G09460, SEC8, AT2G40120, AT3G47250, AIR9, AT1G74330, NAC053, AT2G38365, emb1379, AT5G56040, AT5G24870, IPK2a, B160, AT5G09461, AT2G36571, AT5G67200, AT1G45150, AT4G03440, AT3G21810, AT1G74800, AP19, GAPCP-1, RLK902, AT2G41980,
CRF5, CML38, GSL03, GRF1, PSY1, COBL6, AT4G16510, BAS1, CYCA2;3, AT3G60690, AT2G17630, AT1G45010, AT2G25200, mtLPD2, AT5G07360, AT1G56230, EDR2, AT1G70640, UBP3, AT5G43745, AT3G52900, AT3G60520, ELF7, AT2G23890, TRFL7,
AT5G14120, LACS9, AT4G14145, AT5G66211, SUVH3, GDI1, AT3G10300, AT5G48480, AT4G18372, UXS6, AT3G13062, AT1G31110, AT1G49420, AT1G17330, SYN4, AT1G45180, AT1G77020, AT5G10745, AT5G40000, SKIP2, AT5G41380, BHLH101, AT2G19710, AT2G38970, AT1G09640,
ACBP1, AT3G17580, PIP3, ACBP3, AT1G77060, AT2G36810, OPT3, CDF2, AT1G35490, AT4G15160, CAT6, JMJD5, TBL31, AT5G03970, NDL1, AT1G18415, YSL3, AT4G32330, AT5G23610, NET1C, AT1G63860, AT1G04150, AT5G53930, AT2G24395, PDIL2-2,
AT2G35155, RAB11c, ML3, INT4, KAC1, TMT2, AT3G57470, HRS1, YSL8, AT4G26470, AT4G13630, ZPR3, PFC1, MIR166a, SEU, RTFL10, AT5G01720, AT4G05060, AT5G02950, YLS9, AT3G10610, AT3G05220, AT4G37810, AT5G59080, AT1G54020,
TPPE, AT2G22120, AT2G35880, AT1G10120, EB1B, AT5G38200, AT1G60610, AT4G17650, AT5G44530, Hsp70-2, MAP3KA, AT3G04140, AT1G65010, AT2G36290, AT2G14290, AT3G03770, TIM44-2, UGT72B3, COP8, AT3G10915, AT5G41620, AT1G30800, AT4G02400, AT3G47560, GAI,
SSR16, AT4G02580, AT3G27340, AT5G05520, AT1G64355, SWI1, AT3G49810, AT3G12730, AT1G08110, ARSK1, GLIP4, CDKD1;1, AT4G27980, AT1G75210, HB-8, IBR5, EML3, HSP81-2, AGT3, p24delta5, AT4G34555, UMAMIT45, EMB3006, AT5G02570, ACR8,
WRKY21, AT3G58760, ATSMC2, AT3G61105, SCL3, MBF1A, AT5G57120, AT1G80831, AT3G15350, AT1G13930, AT3G44785, AT5G22090, AFB4, TMT3, AT1G29160, PAP28, AT5G50410, EDD1, AT3G26700, RLP46, AT3G21620, RVE1, AT3G60320, PUM19, AT5G20220,
RAB1A, AT1G07990, AT5G42940, UBP18, AT4G39900, AT3G04040, CRK27, AT1G06900, ALDH3H1, MEE44, ACA8, NADP-ME2, AT4G39580, ACS10, FP6, UGT76E2, LBD4, AT5G06350, FLS1, CHR4, AT4G17765, AT2G44770, AT3G51500, AT5G37280, AT4G19460,
CSTF64, RPT5A, AT1G21920, AT5G40060, AT1G78480, AT2G16800, NPGR2, AT1G58590, TRM15, AT4G38401, AT3G25590, AT3G10912, KLCR3, AT5G44040, ADF5, AT5G10210, HAC5, AT2G17060, AT5G16680, MYB50, AT3G63070, UBC30, AT2G19700, AT4G24050, AT1G03200,
AT3G49350, TBL35, AT3G62900, AT5G07610, AT1G12120, AT3G20720, NAT12, SOG1, GDU4, GLR2.9, RDUF1, AT3G06660, SUC1, AT2G13660, CLE42, AT3G47830, QQT2, LON4, PCK1, PEX11E, AT1G75060, AT1G72890, WIN2, PLDALPHA1, PAP2,
AT4G17085, CDI, AT2G34590, AT1G55340, AT1G10865, AT2G22100, AT5G38220, AT4G14320, AT1G68340, UBP16, LRX2, IDD4, PUR7, chr31, CYCT1;4, DEAR2, emb2742, AT5G25040, ST2A, AT3G28900, AT1G26771, AT3G45830, AT5G54050, AT1G51350, ABCB15,
AT3G01185, AT3G44020, AT3G63233, PC-MYB1, CSLC6, AT3G62422, AT5G02502, AT5G16120, SEC6, CCX4, OCT2, AT1G18745, AT5G42232, SAMTL, AT4G02630, RLP57, AT5G56260, AT3G01830, RLP44, AT5G65860, AT1G77680, AT5G15805, DRS1, CAT2, XT2,
AT4G24340, AT1G07270, CHB3, AT3G03280, AT1G73380, AT4G35030, ZIGA4, AT5G06685, AT4G14450, RECQSIM, CNBT1, AT3G51980, AT1G26800, CYP72A15, AT5G10560, AT2G44090, KCS7, AT1G06148, MOS1, AT1G58400, AT1G50570, RBP-DR1, RNS2, PnsB5, NAC071,
HTA11, AT2G05760, AT5G09630, AT2G16595, AT1G09470, AT1G75870, AT4G18375, HL, AT3G14855, CES101, FC2, AT3G59110, AT3G21215, AXS2, GATA5, KRP6, AT1G67250, CENP-C, AT4G03030, AT5G42110, PTAC18, AT2G39170, LCB1, AT5G24460, AT5G47400,
SCL30, AT5G51880, AT1G63790, AT4G25890, AT3G50620, CRK3, TCP24, AT1G80720, WRKY15, NET4B, DCP2, AT1G80060, SCRL22, AT4G28930, AT4G18670, CIPK17, AT5G22780, ENT6, AtIPCS3, GIP1, AT1G11860, AT5G01800, AT1G67060, AT5G57330, NTMC2T5.2,
JAL33, AT2G27228, AT1G03040, CDC6, AT3G04890, NUDX13, AT2G36835, AT5G37310, AT3G61100, HAB1, AGP3, AT3G62270, KIN10, AT5G23480, GAUT14, HB22, SVL3, AT3G61670, PDLP6, DBP1, AtVEX1, AT2G33435, AT5G53570, AT3G26935, CAM1,
AT4G13990, HVA22K, UGT72E2, SUS2, AT4G28260, AT5G14011, AT1G52180, AT4G22990, AT1G09460, AT4G38781, AT1G52190, AT2G42300, MLH1, GTA2, UGT71B1, AT3G04590, SNAP33, AT1G20380, AT3G30460, GPP1, AT1G08410, AT3G18640, AT3G52240, AT3G22440, MYC3,
bZIP52, AT2G21130, CRCK2, AT1G33250, AT4G24750, AT3G26020, Hsp81.4

Transcription factor gene: AT3G45610
